One subsystem of EMBL GEMs Thermoflavimicrobium dichotomicum DSM 44778, a genome-scale metabolic model of Thermoflavimicrobium dichotomicum DSM 44778: 5 reactions and 1 gene.
The model file names no subsystems; reactions are grouped by the subsystem or pathway that their identifiers have in BiGG, VMH, KEGG or MetaCyc, so a group may be only a fragment of its pathway.

- O2 + Catechol => 2 H+ + Cis,cis-Muconate in the cytosol. Catechol 1,2-dioxygenase; (EC 1.13.11.1), no gene assigned.
- H+ + Cis,cis-Muconate <=> Mucolactone in the cytosol. Muconate cycloisomerase (EC 5.5.1.1), no gene assigned.
- Mucolactone <=> 5-Oxo-4,5-dihydrofuran-2-acetate in the cytosol. Mucolactone isomerase (EC 5.3.3.4), no gene assigned.
- H2O + 5-Oxo-4,5-dihydrofuran-2-acetate => H+ + 3-Oxoadipate in the cytosol. 3-oxoadipate enol-lactone hydrolase (EC 3.1.1.24), encoded by WP_093228595.1.
- Succinyl-CoA + 3-Oxoadipate => 3-Oxoadipyl-CoA + Succinate in the cytosol. 3-oxoadipate CoA-transferase (EC 2.8.3.6), no gene assigned.

Subsystem: Aromatic Compounds Degradation, B Ketoadipate pathway